Parafrankia sp. EAN1pec EAN1.pec

Carbohydrate-active enzymes of this genome, by CAZy family (locus or protein name [GenBank protein]).
Taxonomy ID: 298653
Lineage: cellular organisms; Bacteria; Bacillati; Actinomycetota; Actinomycetes; Frankiales; Frankiaceae; Parafrankia; unclassified Parafrankia
Glycoside Hydrolases (GH) in 6 proteins; Carbohydrate-Binding Modules (CBM) in 1 proteins

GH2 (1): Franean1_3257 [ABW12663.1]
GH13 (1): Franean1_1051 [ABW10507.1]
GH53 (1): Franean1_2256 [ABW11691.1]
GH78 (2): Franean1_0430 [ABW09895.1]; Franean1_4669 [ABW14036.1]
GH91 (1): (FrspIFTase; Franean1_7046) [ABW16377.1]
CBM63 (1): Franean1_5557 [ABW14911.1]